DTDP-L-rhamnose biosynthesis in Pseudorhodobacter antarcticus

Class: Carbohydrate biosynthesis. Proteins placed by automatic annotation (unreviewed entries).

Member: dTDP-4-dehydrorhamnose 3,5-epimerase (EC 5.1.3.13). Genes: SAMN05216227_101571 (A0A1H8H0R6)
  dTDP-4-dehydro-6-deoxy-alpha-D-glucose = dTDP-4-dehydro-beta-L-rhamnose [RHEA:16969]
Member: dTDP-4-dehydrorhamnose reductase (EC 1.1.1.133). Genes: SAMN05216227_101573 (A0A1H8H0G7)
  dTDP-beta-L-rhamnose + NADP(+) = dTDP-4-dehydro-beta-L-rhamnose + NADPH + H(+) [RHEA:21796]
